Fatty acid elongation in Chryseobacterium mucoviscidosis
Subsystem of 1945581.3 (emmamglass/ProbioticsAndWomensHealth), a genome-scale metabolic model of Chryseobacterium mucoviscidosis. It holds 13 reactions and 5 genes.
The model file names no subsystems; reactions are grouped by the subsystem or pathway that their identifiers have in BiGG, VMH, KEGG or MetaCyc, so a group may be only a fragment of its pathway.
Gene identifiers with a prefix, such as cih:ATE47_06785, appear to be sequence matches in KEGG and can belong to other species.

1. 3-ketoacyl-CoA thiolase, EC 2.3.1.16
   3-Oxododecanoyl-CoA + CoA ⇌ Decanoyl-CoA + Acetyl-CoA  (cytosol)
   Genes: cih:ATE47_06785 or csha:EG350_17505

2. Acetyl-Coa C-Acyltransferase, Putative / 3-Ketoacyl-Coa Thiolase, Putative, EC 2.3.1.16, 2.3.1.9
   Acetyl-CoA + Butyryl-CoA ⇌ 3-Oxohexanoyl-CoA + CoA  (cytosol)
   Genes: cih:ATE47_06785 or csha:EG350_09565 or csha:EG350_17505

3. 3-Hydroxyacyl-Coa Dehydrogenase (C6:0), EC 1.1.1.211, 1.1.1.35
   NADH + H+ + 3-Oxohexanoyl-CoA ⇌ (S)-Hydroxyhexanoyl-CoA + NAD  (cytosol)
   Genes: csha:EG350_10520

4. 3-ketoacyl-CoA thiolase, EC 2.3.1.155, 2.3.1.16
   3-Oxopalmitoyl-CoA + CoA ⇌ Myristoyl-CoA + Acetyl-CoA  (cytosol)
   Genes: cih:ATE47_06785 or csha:EG350_17505

5. Acetyl-Coa C-Acyltransferase, Putative / 3-Ketoacyl-Coa Thiolase, Putative, EC 2.3.1.16
   Acetyl-CoA + Hexanoyl-CoA ⇌ 3-Oxooctanoyl-CoA + CoA  (cytosol)
   Genes: cih:ATE47_06785 or csha:EG350_17505

6. 3-Hydroxyacyl-Coa Dehydrogenase (C8:0), EC 1.1.1.211, 1.1.1.35
   NADH + H+ + 3-Oxooctanoyl-CoA ⇌ (S)-Hydroxyoctanoyl-CoA + NAD  (cytosol)
   Genes: csha:EG350_10520

7. 3-ketoacyl-CoA thiolase, EC 2.3.1.16
   3-Oxotetradecanoyl-CoA + CoA ⇌ Lauroyl-CoA + Acetyl-CoA  (cytosol)
   Genes: cih:ATE47_06785 or csha:EG350_17505

8. 3-ketoacyl-CoA thiolase, EC 2.3.1.16
   3-Oxodecanoyl-CoA + CoA ⇌ Octanoyl-CoA + Acetyl-CoA  (cytosol)
   Genes: cih:ATE47_06785 or csha:EG350_17505

9. Palmitoyl-Coa Deacylase, EC 3.1.2.2, 3.1.2.22
   H2O + Palmitoyl-CoA → CoA + H+ + Palmitate  (cytosol)
   Genes: caa:Caka_0676

10. 3-Hydroxyacyl-Coa Dehydrogenase (C16:0), EC 1.1.1.211, 1.1.1.35
   NADH + H+ + 3-Oxopalmitoyl-CoA ⇌ (S)-3-Hydroxyhexadecanoyl-CoA + NAD  (cytosol)
   Genes: csha:EG350_10520

11. 3-Hydroxyacyl-Coa Dehydrogenase (C10:0), EC 1.1.1.211, 1.1.1.35
   NADH + H+ + 3-Oxodecanoyl-CoA ⇌ (S)-Hydroxydecanoyl-CoA + NAD  (cytosol)
   Genes: csha:EG350_10520

12. 3-Hydroxyacyl-Coa Dehydrogenase (C12:0), EC 1.1.1.211, 1.1.1.35
   NADH + H+ + 3-Oxododecanoyl-CoA ⇌ (S)-3-Hydroxydodecanoyl-CoA + NAD  (cytosol)
   Genes: csha:EG350_10520

13. 3-Hydroxyacyl-Coa Dehydrogenase (C14:0), EC 1.1.1.211, 1.1.1.35
   NADH + H+ + 3-Oxotetradecanoyl-CoA ⇌ (S)-3-Hydroxytetradecanoyl-CoA + NAD  (cytosol)
   Genes: csha:EG350_10520